Pentose phosphate pathway in Anaerovirgula multivorans

Class: Carbohydrate degradation. Proteins placed by automatic annotation (unreviewed entries).

Sub-pathway: D-glyceraldehyde 3-phosphate and beta-D-fructose 6-phosphate from D-ribose 5-phosphate and D-xylulose 5-phosphate (non-oxidative stage)
Step 2 of 3: transaldolase (EC 2.2.1.2). Genes: tal (SAMN05446037_101539, A0A239G2I7)
  D-sedoheptulose 7-phosphate + D-glyceraldehyde 3-phosphate = D-erythrose 4-phosphate + beta-D-fructose 6-phosphate [RHEA:17053]

Sub-pathway: D-ribulose 5-phosphate from D-glucose 6-phosphate (oxidative stage)
Step 1 of 3: glucose-6-phosphate dehydrogenase (NADP(+)) (EC 1.1.1.49); glucose-6-phosphate dehydrogenase [NAD(P)(+)] (EC 1.1.1.363). Genes: zwf (SAMN05446037_1013119, A0A239FPA6)
  D-glucose 6-phosphate + NADP(+) = 6-phospho-D-glucono-1,5-lactone + NADPH + H(+) [RHEA:15841]
Step 3 of 3: phosphogluconate dehydrogenase (NADP(+)-dependent, decarboxylating) (EC 1.1.1.44). Genes: SAMN05446037_1005126 (A0A239CDH4)
  6-phospho-D-gluconate + NADP(+) = D-ribulose 5-phosphate + CO2 + NADPH [RHEA:10116]
